Base excision repair - Anastrepha ludens (Mexican fruit fly)
KEGG pathway alud03410
Organism: Anastrepha ludens (Mexican fruit fly) (Eukaryotes > Animals > Insects > Diptera)
Derived from the reference map by orthology, which does not show that the pathway is active here.
Class: Genetic Information Processing > Replication and repair

Base excision repair (BER) is the predominant DNA damage repair pathway for the processing of small base lesions, derived from oxidation and alkylation damages. BER is normally defined as DNA repair initiated by lesion-specific DNA glycosylases and completed by either of the two sub-pathways: short-patch BER where only one nucleotide is replaced and long-patch BER where 2-13 nucleotides are replaced. Each sub-pathway of BER relies on the formation of protein complexes that assemble at the site of the DNA lesion and facilitate repair in a coordinated fashion. This process of complex formation appears to provide an increase in specificity and efficiency to the BER pathway, thereby facilitating the maintenance of genome integrity by preventing the accumulation of highly toxic repair intermediates.

## Genes
* Ogg1 (128857134): N-glycosylase/DNA lyase [K03660; EC 3.2.2.-, 4.2.99.18]
* Nthl1 (128855736): endonuclease III-like protein 1 [K10773; EC 3.2.2.-, 4.2.99.18]
* Smug (128855353): single-strand selective monofunctional uracil-DNA glycosylase [K10800; EC 3.2.2.-]
* 128867998: recombination repair protein 1-like [K10771; EC 3.1.11.2]
* PNKP (128855806): uncharacterized protein F21D5.5 [K08073; EC 3.1.3.32, 2.7.1.78]
* gkt (128858290): probable tyrosyl-DNA phosphodiesterase isoform X1 [K10862; EC 3.1.4.-]
* Dsp1 (128857801): high mobility group protein DSP1 isoform X1 [K10802]
* Parp1 (128866680): poly [ADP-ribose] polymerase [K24070; EC 2.4.2.30]
* 128871632: LOW QUALITY PROTEIN: poly [ADP-ribose] polymerase-like [K24070; EC 2.4.2.30]
* Parg (128857931): poly(ADP-ribose) glycohydrolase [K07759; EC 3.2.1.143]
* Aptx (128859016): aprataxin-like protein isoform X1 [K10863; EC 3.6.1.70, 3.6.1.71, 3.6.1.72]
* XRCC1 (128858607): DNA repair protein XRCC1 [K10803]
* tam (128863748): DNA polymerase subunit gamma-1, mitochondrial [K02332; EC 2.7.7.7]
* DNApol-gamma35 (128863402): DNA polymerase subunit gamma-2, mitochondrial [K02333]
* DNAlig3 (128854993): DNA ligase 3 [K10776; EC 6.5.1.1]
* PolD1 (128860161): DNA polymerase delta catalytic subunit [K02327; EC 2.7.7.7]
* PolD2 (128860523): DNA polymerase delta subunit 2 [K02328]
* PolD3 (128865447): DNA polymerase delta subunit 3 [K03504]
* DNApol-epsilon255 (128855442): DNA polymerase epsilon catalytic subunit 1 [K02324; EC 2.7.7.7]
* DNApol-epsilon58 (128861443): DNA polymerase epsilon subunit 2 [K02325; EC 2.7.7.7]
* Chrac-14 (128859093): DNA polymerase epsilon subunit 3 [K02326; EC 2.7.7.7]
* PolE4 (128866754): DNA polymerase epsilon subunit 4 [K03506; EC 2.7.7.7]
* PCNA (128865134): proliferating cell nuclear antigen [K04802]
* Gnf1 (128862487): replication factor C subunit 1 [K10754]
* RfC4 (128865826): replication factor C subunit 2 [K10755]
* 128868428: replication factor C subunit 4 [K10755]
* RfC3 (128857063): replication factor C subunit 5 [K10756]
* RfC38 (128858327): replication factor C subunit 3 [K10756]
* Fen1 (128866421): flap endonuclease 1 [K04799; EC 3.1.-.-]
